Protein glycosylation in Tricholaema leucomelas

Class: Protein modification. Proteins placed by automatic annotation (unreviewed entries).

Member: alpha-1,3-mannosyl-glycoprotein 2-beta-N-acetylglucosaminyltransferase (EC 2.4.1.101). Genes: Mgat1 (TRILEU_R15026, A0A852IXG3)
  N(4)-(alpha-D-Man-(1->3)-[alpha-D-Man-(1->3)-[alpha-D-Man-(1->6)]-alpha-D-Man-(1->6)]-beta-D-Man-(1->4)-beta-D-GlcNAc-(1->4)-beta-D-GlcNAc)-L-asparaginyl-[protein] (N-glucan mannose isomer 5A1,2) + UDP-N-acetyl-alpha-D-glucosamine = N(4)-{beta-D-GlcNAc-(1->2)-alpha-D-Man-(1->3)-[alpha-D-Man-(1->3)-[alpha-D-Man-(1->6)]-alpha-D-Man-(1->6)]-beta-D-Man-(1->4)-beta-D-GlcNAc-(1->4)-beta-D-GlcNAc}-L-asparaginyl-[protein] + UDP + H(+) [RHEA:11456]
Member: D-ribitol-5-phosphate cytidylyltransferase (EC 2.7.7.40). Genes: Ispd (TRILEU_R06728, A0A852IUA3)
  D-ribitol 5-phosphate + CTP + H(+) = CDP-L-ribitol + diphosphate [RHEA:12456]
  D-ribulose 5-phosphate + CTP + H(+) = CDP-D-ribulose + diphosphate [RHEA:53612]
  D-ribose 5-phosphate + CTP + H(+) = CDP-D-ribose + diphosphate [RHEA:53872]
Member: alpha-1,6-mannosyl-glycoprotein 2-beta-N-acetylglucosaminyltransferase (EC 2.4.1.143). Genes: Mgat2 (TRILEU_R14907, A0A852I9W7)
  an N(4)-{beta-D-GlcNAc-(1->2)-alpha-D-Man-(1->3)-[alpha-D-Man-(1->6)]-beta-D-Man-(1->4)-beta-D-GlcNAc-(1->4)-beta-D-GlcNAc}-L-asparaginyl-[protein] + UDP-N-acetyl-alpha-D-glucosamine = N(4)-{beta-D-GlcNAc-(1->2)-alpha-D-Man-(1->3)-[beta-D-GlcNAc-(1->2)-alpha-D-Man-(1->6)]-beta-D-Man-(1->4)-beta-D-GlcNAc-(1->4)-beta-D-GlcNAc}-L-asparaginyl-[protein] + UDP + H(+) [RHEA:12941]
Member: glycoprotein 6-alpha-L-fucosyltransferase (EC 2.4.1.68). Genes: Fut8 (TRILEU_R10983, A0A852IZP6)
  N(4)-{beta-D-GlcNAc-(1->2)-alpha-D-Man-(1->3)-[beta-D-GlcNAc-(1->2)-alpha-D-Man-(1->6)]-beta-D-Man-(1->4)-beta-D-GlcNAc-(1->4)-beta-D-GlcNAc}-L-asparaginyl-[protein] + GDP-beta-L-fucose = an N(4)-{beta-D-GlcNAc-(1->2)-alpha-D-Man-(1->3)-[beta-D-GlcNAc-(1->2)-alpha-D-Man-(1->6)]-beta-D-Man-(1->4)-beta-D-GlcNAc-(1->4)-[alpha-L-Fuc-(1->6)]-beta-D-GlcNAc}-L-asparaginyl-[protein] + GDP + H(+) [RHEA:12985]
Member: UDP-N-acetylglucosamine--dolichyl-phosphate N-acetylglucosaminephosphotransferase (EC 2.7.8.15). Genes: Dpagt1 (TRILEU_R12116, A0A852IEM2)
  a di-trans,poly-cis-dolichyl phosphate + UDP-N-acetyl-alpha-D-glucosamine = an N-acetyl-alpha-D-glucosaminyl-diphospho-di-trans,poly-cis-dolichol + UMP [RHEA:13289]
Member: dolichyldiphosphatase (EC 3.6.1.43). Genes: Dolpp1 (TRILEU_R03898, A0A852J215)
  a di-trans,poly-cis-dolichyl diphosphate + H2O = a di-trans,poly-cis-dolichyl phosphate + phosphate + H(+) [RHEA:14385]
Member: N-acetylgalactosaminide beta-1,3-galactosyltransferase (EC 2.4.1.122). Genes: C1galt1a (TRILEU_R01265, A0A852IFS3), C1galt1 (TRILEU_R14111, A0A852IVT2)
  an N-acetyl-alpha-D-galactosaminyl derivative + UDP-alpha-D-galactose = a beta-D-galactosyl-(1->3)-N-acetyl-alpha-D-galactosaminyl derivative + UDP + H(+) [RHEA:15621]
Member: alpha-1,6-mannosyl-glycoprotein 6-beta-N-acetylglucosaminyltransferase (EC 2.4.1.155). Genes: Mgat5b (TRILEU_R04683, A0A852IM53), Mgat5_1 (TRILEU_R09988, A0A852IP81)
  N(4)-{beta-D-GlcNAc-(1->2)-[beta-D-GlcNAc-(1->4)]-alpha-D-Man-(1->3)-[beta-D-GlcNAc-(1->2)-alpha-D-Man-(1->6)]-beta-D-Man-(1->4)-beta-D-GlcNAc-(1->4)-beta-D-GlcNAc}-L-asparaginyl-[protein] + UDP-N-acetyl-alpha-D-glucosamine = N(4)-{beta-D-GlcNAc-(1->2)-[beta-D-GlcNAc-(1->4)]-alpha-D-Man-(1->3)-[beta-D-GlcNAc-(1->2)-[beta-D-GlcNAc-(1->6)]-alpha-D-Man-(1->6)]-beta-D-Man-(1->4)-beta-D-GlcNAc-(1->4)-beta-D-GlcNAc}-L-asparaginyl-[protein] + UDP + H(+) [RHEA:16921]
Member: dolichyl-phosphate-mannose--protein mannosyltransferase (EC 2.4.1.109). Genes: Pomt1 (TRILEU_R10513, A0A852II85)
  a di-trans,poly-cis-dolichyl beta-D-mannosyl phosphate + L-seryl-[protein] = 3-O-(alpha-D-mannosyl)-L-seryl-[protein] + a di-trans,poly-cis-dolichyl phosphate + H(+) [RHEA:17377]
  a di-trans,poly-cis-dolichyl beta-D-mannosyl phosphate + L-threonyl-[protein] = 3-O-(alpha-D-mannosyl)-L-threonyl-[protein] + a di-trans,poly-cis-dolichyl phosphate + H(+) [RHEA:53396]
Member: N-acetyllactosamine synthase (EC 2.4.1.90). Genes: B4galt4 (TRILEU_R12871, A0A852II69), B4galt2 (TRILEU_R11808, A0A852IN22), B4galt1 (TRILEU_R12393, A0A852JAZ2)
  N-acetyl-D-glucosamine + UDP-alpha-D-galactose = beta-D-galactosyl-(1->4)-N-acetyl-D-glucosamine + UDP + H(+) [RHEA:17745]
Member: N-acetyllactosamine synthase (EC 2.4.1.90); neolactotriaosylceramide beta-1,4-galactosyltransferase (EC 2.4.1.275); beta-N-acetylglucosaminylglycopeptide beta-1,4-galactosyltransferase (EC 2.4.1.38). Genes: B4galt3_1 (TRILEU_R05324, A0A852IFS4)
  N-acetyl-D-glucosamine + UDP-alpha-D-galactose = beta-D-galactosyl-(1->4)-N-acetyl-D-glucosamine + UDP + H(+) [RHEA:17745]
  a beta-D-GlcNAc-(1->3)-beta-D-Gal-(1->4)-beta-D-Glc-(1<->1)-Cer(d18:1(4E)) + UDP-alpha-D-galactose = a neolactoside nLc4Cer(d18:1(4E)) + UDP + H(+) [RHEA:31499]
  an N-acetyl-beta-D-glucosaminyl derivative + UDP-alpha-D-galactose = a beta-D-galactosyl-(1->4)-N-acetyl-beta-D-glucosaminyl derivative + UDP + H(+) [RHEA:22932]
  a beta-D-glucosylceramide + UDP-alpha-D-galactose = a beta-D-galactosyl-(1->4)-beta-D-glucosyl-(1<->1)-ceramide + UDP + H(+) [RHEA:62552]
  a neolactoside IV(3)-beta-GlcNAc-nLc4Cer + UDP-alpha-D-galactose = a neolactoside nLc6Cer + UDP + H(+) [RHEA:62548]
Member: dolichyl-phosphate beta-D-mannosyltransferase (EC 2.4.1.83). Genes: Dpm1 (TRILEU_R06086, A0A852IAL1)
  a di-trans,poly-cis-dolichyl phosphate + GDP-alpha-D-mannose = a di-trans,poly-cis-dolichyl beta-D-mannosyl phosphate + GDP [RHEA:21184]
Member: dolichyl-diphosphooligosaccharide--protein glycotransferase (EC 2.4.99.18). Genes: Stt3a (TRILEU_R12486, A0A852IGG3), Stt3b_0 (TRILEU_R10267, A0A852IN73), Stt3b_1 (TRILEU_R05885, A0A852IY25)
  a di-trans,poly-cis-dolichyl diphosphooligosaccharide + L-asparaginyl-[protein] = N(4)-(oligosaccharide-(1->4)-N-acetyl-beta-D-glucosaminyl-(1->4)-N-acetyl-beta-D-glucosaminyl)-L-asparaginyl-[protein] + a di-trans,poly-cis-dolichyl diphosphate + H(+) [RHEA:22980]
Member: galactosylgalactosylxylosylprotein 3-beta-glucuronosyltransferase (EC 2.4.1.135). Genes: B3gat1_0 (TRILEU_R12370, A0A852IF20), B3gat2 (TRILEU_R04167, A0A852J5G5), B3gat1_1 (TRILEU_R09610, A0A852JBH2)
  3-O-(beta-D-galactosyl-(1->3)-beta-D-galactosyl-(1->4)-beta-D-xylosyl)-L-seryl-[protein] + UDP-alpha-D-glucuronate = 3-O-(beta-D-GlcA-(1->3)-beta-D-Gal-(1->3)-beta-D-Gal-(1->4)-beta-D-Xyl)-L-seryl-[protein] + UDP + H(+) [RHEA:24168]
Member: GDP-Man:Man1GlcNAc2-PP-dolichol alpha-1,3-mannosyltransferase (EC 2.4.1.132); GDP-Man:Man2GlcNAc2-PP-dolichol alpha-1,6-mannosyltransferase (EC 2.4.1.257). Genes: Alg2 (TRILEU_R04191, A0A852IV36)
  a beta-D-Man-(1->4)-beta-D-GlcNAc-(1->4)-alpha-D-GlcNAc-diphospho-di-trans,poly-cis-dolichol + GDP-alpha-D-mannose = an alpha-D-Man-(1->3)-beta-D-Man-(1->4)-beta-D-GlcNAc-(1->4)-alpha-D-GlcNAc-diphospho-di-trans,poly-cis-dolichol + GDP + H(+) [RHEA:29515]
  an alpha-D-Man-(1->3)-beta-D-Man-(1->4)-beta-D-GlcNAc-(1->4)-alpha-D-GlcNAc-diphospho-di-trans,poly-cis-dolichol + GDP-alpha-D-mannose = an alpha-D-Man-(1->3)-[alpha-D-Man-(1->6)]-beta-D-Man-(1->4)-beta-D-GlcNAc-(1->4)-alpha-D-GlcNAc-diphospho-di-trans,poly-cis-dolichol + GDP + H(+) [RHEA:29519]
  an alpha-D-Man-(1->6)-beta-D-Man-(1->4)-beta-D-GlcNAc-(1->4)-alpha-D-GlcNAc-diphospho-di-trans,poly-cis-dolichol + GDP-alpha-D-mannose = an alpha-D-Man-(1->3)-[alpha-D-Man-(1->6)]-beta-D-Man-(1->4)-beta-D-GlcNAc-(1->4)-alpha-D-GlcNAc-diphospho-di-trans,poly-cis-dolichol + GDP + H(+) [RHEA:79027]
  a beta-D-Man-(1->4)-beta-D-GlcNAc-(1->4)-alpha-D-GlcNAc-diphospho-di-trans,poly-cis-dolichol + GDP-alpha-D-mannose = an alpha-D-Man-(1->6)-beta-D-Man-(1->4)-beta-D-GlcNAc-(1->4)-alpha-D-GlcNAc-diphospho-di-trans,poly-cis-dolichol + GDP + H(+) [RHEA:79023]
Member: GDP-Man:Man3GlcNAc2-PP-dolichol alpha-1,2-mannosyltransferase (EC 2.4.1.131). Genes: Alg11 (TRILEU_R05844, A0A852IF41)
  an alpha-D-Man-(1->3)-[alpha-D-Man-(1->6)]-beta-D-Man-(1->4)-beta-D-GlcNAc-(1->4)-alpha-D-GlcNAc-diphospho-di-trans,poly-cis-dolichol + 2 GDP-alpha-D-mannose = an alpha-D-Man-(1->2)-alpha-D-Man-(1->2)-alpha-D-Man-(1->3)-[alpha-D-Man-(1->6)]-beta-D-Man-(1->4)-beta-D-GlcNAc-(1->4)-alpha-D-GlcNAc-diphospho-di-trans,poly-cis-dolichol + 2 GDP + 2 H(+) [RHEA:29523]
Member: dolichyl-P-Man:Man5GlcNAc2-PP-dolichol alpha-1,3-mannosyltransferase (EC 2.4.1.258). Genes: Alg3 (TRILEU_R13153, A0A852IQU9)
  an alpha-D-Man-(1->2)-alpha-D-Man-(1->2)-alpha-D-Man-(1->3)-[alpha-D-Man-(1->6)]-beta-D-Man-(1->4)-beta-D-GlcNAc-(1->4)-alpha-D-GlcNAc-diphospho-di-trans,poly-cis-dolichol + a di-trans,poly-cis-dolichyl beta-D-mannosyl phosphate = an alpha-D-Man-(1->2)-alpha-D-Man-(1->2)-alpha-D-Man-(1->3)-[alpha-D-Man-(1->3)-alpha-D-Man-(1->6)]-beta-D-Man-(1->4)-beta-D-GlcNAc-(1->4)-alpha-D-GlcNAc-diphospho-di-trans,poly-cis-dolichol + a di-trans,poly-cis-dolichyl phosphate + H(+) [RHEA:29527]
Member: dolichyl-P-Man:Man7GlcNAc2-PP-dolichol alpha-1,6-mannosyltransferase (EC 2.4.1.260). Genes: Alg12 (TRILEU_R05452, A0A852IDR5)
  an alpha-D-Man-(1->2)-alpha-D-Man-(1->2)-alpha-D-Man-(1->3)-[alpha-D-Man-(1->2)-alpha-D-Man-(1->3)-alpha-D-Man-(1->6)]-beta-D-Man-(1->4)-beta-D-GlcNAc-(1->4)-alpha-D-GlcNAc-diphospho-di-trans,poly-cis-dolichol + a di-trans,poly-cis-dolichyl beta-D-mannosyl phosphate = an alpha-D-Man-(1->2)-alpha-D-Man-(1->2)-alpha-D-Man-(1->3)-[alpha-D-Man-(1->2)-alpha-D-Man-(1->3)-[alpha-D-Man-(1->6)]-alpha-D-Man-(1->6)]-beta-D-Man-(1->4)-beta-D-GlcNAc-(1->4)-alpha-D-GlcNAc-diphospho-di-trans,poly-cis-dolichol + a di-trans,poly-cis-dolichyl phosphate + H(+) [RHEA:29535]
Member: dolichyl-P-Glc:Man9GlcNAc2-PP-dolichol alpha-1,3-glucosyltransferase (EC 2.4.1.267). Genes: Alg6 (TRILEU_R03731, A0A852J0Y8)
  an alpha-D-Man-(1->2)-alpha-D-Man-(1->2)-alpha-D-Man-(1->3)-[alpha-D-Man-(1->2)-alpha-D-Man-(1->3)-[alpha-D-Man-(1->2)-alpha-D-Man-(1->6)]-alpha-D-Man-(1->6)]-beta-D-Man-(1->4)-beta-D-GlcNAc-(1->4)-alpha-D-GlcNAc-diphospho-di-trans,poly-cis-dolichol + a di-trans,poly-cis-dolichyl beta-D-glucosyl phosphate = an alpha-D-Glc-(1->3)-alpha-D-Man-(1->2)-alpha-D-Man-(1->2)-alpha-D-Man-(1->3)-[alpha-D-Man-(1->2)-alpha-D-Man-(1->3)-[alpha-D-Man-(1->2)-alpha-D-Man-(1->6)]-alpha-D-Man-(1->6)]-beta-D-Man-(1->4)-beta-D-GlcNAc-(1->4)-alpha-D-GlcNAc-diphospho-di-trans,poly-cis-dolichol + a di-trans,poly-cis-dolichyl phosphate + H(+) [RHEA:30635]
Member: glucosylceramide beta-1,4-galactosyltransferase (EC 2.4.1.274). Genes: B4galt5 (TRILEU_R06085, A0A852IGZ7), B4galt6 (TRILEU_R03922, A0A852JGH5)
  a beta-D-glucosyl-(1<->1')-N-acylsphing-4-enine + UDP-alpha-D-galactose = a beta-D-Gal-(1->4)-beta-D-Glc-(1<->1)-Cer(d18:1(4E)) + UDP + H(+) [RHEA:31495]
Member: protein O-mannose beta-1,4-N-acetylglucosaminyltransferase (EC 2.4.1.312). Genes: Pomgnt2 (TRILEU_R01408, A0A852J4U8)
  3-O-(alpha-D-mannosyl)-L-threonyl-[protein] + UDP-N-acetyl-alpha-D-glucosamine = 3-O-(N-acetyl-beta-D-glucosaminyl-(1->4)-alpha-D-mannosyl)-L-threonyl-[protein] + UDP + H(+) [RHEA:37663]
Member. Genes: B4gat1 (TRILEU_R02906, A0A852J732)
  3-O-[beta-D-Xyl-(1->4)-Rib-ol-P-Rib-ol-P-3-beta-D-GalNAc-(1->3)-beta-D-GlcNAc-(1->4)-(O-6-P-alpha-D-Man)]-Thr-[protein] + UDP-alpha-D-glucuronate = 3-O-[beta-D-GlcA-(1->3)-beta-D-Xyl-(1->4)-Rib-ol-P-Rib-ol-P-3-beta-D-GalNAc-(1->3)-beta-D-GlcNAc-(1->4)-(O-6-P-alpha-D-Man)]-Thr-[protein] + UDP + H(+) [RHEA:46860]
Member: polypeptide N-acetylgalactosaminyltransferase (EC 2.4.1.41). Genes: Galnt3 (TRILEU_R05598, A0A852IDK7), Galnt10 (TRILEU_R09350, A0A852IG83), Galnt14 (TRILEU_R11173, A0A852IGX9), Galnt6 (TRILEU_R02203, A0A852IH84), Galnt7 (TRILEU_R03984, A0A852IX42), Galntl6 (TRILEU_R07216, A0A852J0A6), Galnt11 (TRILEU_R12548, A0A852JE30), Galnt2 (TRILEU_R13809, A0A852JFD1)
  L-threonyl-[protein] + UDP-N-acetyl-alpha-D-galactosamine = a 3-O-[N-acetyl-alpha-D-galactosaminyl]-L-threonyl-[protein] + UDP + H(+) [RHEA:52424]
  L-seryl-[protein] + UDP-N-acetyl-alpha-D-galactosamine = a 3-O-[N-acetyl-alpha-D-galactosaminyl]-L-seryl-[protein] + UDP + H(+) [RHEA:23956]
Member: ditrans,polycis-polyprenyl diphosphate synthase [(2E,6E)-farnesyl diphosphate specific] (EC 2.5.1.87). Genes: Nus1 (TRILEU_R12059, A0A852ISL9)
  n isopentenyl diphosphate + (2E,6E)-farnesyl diphosphate = a di-trans,poly-cis-polyprenyl diphosphate + n diphosphate [RHEA:53008]
Member. Genes: Pomgnt1 (TRILEU_R06061, A0A852I866)
  3-O-(alpha-D-mannosyl)-L-threonyl-[protein] + UDP-N-acetyl-alpha-D-glucosamine = 3-O-(N-acetyl-beta-D-glucosaminyl-(1->2)-alpha-D-mannosyl)-L-threonyl-[protein] + UDP + H(+) [RHEA:54128]
Member. Genes: Fut7 (TRILEU_R05327, A0A852JDX2)
  an N-acetyl-alpha-neuraminyl-(2->3)-beta-D-galactosyl-(1->4)-N-acetyl-beta-D-glucosaminyl derivative + GDP-beta-L-fucose = an alpha-Neu5Ac-(2->3)-beta-D-Gal-(1->4)-[alpha-L-Fuc-(1->3)]-beta-D-GlcNAc derivative + GDP + H(+) [RHEA:56076]
Member: 4-galactosyl-N-acetylglucosaminide 3-alpha-L-fucosyltransferase (EC 2.4.1.152). Genes: Fut9 (TRILEU_R14947, A0A852IPL6)
  an N-acetyl-alpha-neuraminyl-(2->3)-beta-D-galactosyl-(1->4)-N-acetyl-beta-D-glucosaminyl derivative + GDP-beta-L-fucose = an alpha-Neu5Ac-(2->3)-beta-D-Gal-(1->4)-[alpha-L-Fuc-(1->3)]-beta-D-GlcNAc derivative + GDP + H(+) [RHEA:56076]
  a beta-D-galactosyl-(1->4)-N-acetyl-beta-D-glucosaminyl derivative + GDP-beta-L-fucose = a beta-D-galactosyl-(1->4)-[alpha-L-fucosyl-(1->3)]-N-acetyl-beta-D-glucosaminyl derivative + GDP + H(+) [RHEA:14257]
  a neolactoside nLc4Cer + GDP-beta-L-fucose = a neolactoside III(3)-alpha-Fuc-nLc4Cer + GDP + H(+) [RHEA:48376]
  an alpha-Neu5Ac-(2->3)-beta-D-Gal-(1->4)-beta-D-GlcNAc-(1->3)-beta-D-Gal-(1->4)-beta-D-GlcNAc derivative + GDP-beta-L-fucose = an alpha-Neu5Ac-(2->3)-beta-D-Gal-(1->4)-beta-D-GlcNAc-(1->3)-beta-D-Gal-(1->4)-[alpha-L-Fuc-(1->3)]-beta-D-GlcNAc derivative + GDP + H(+) [RHEA:68044]
  beta-D-Gal-(1->4)-beta-D-GlcNAc-(1->3)-beta-D-Gal-(1->4)-D-Glc + GDP-beta-L-fucose = beta-D-Gal-(1->4)-[alpha-L-Fuc-(1->3)]-beta-D-GlcNAc-(1->3)-beta-D-Gal-(1->4)-D-Glc + GDP + H(+) [RHEA:77187]
  an alpha-L-Fuc-(1->2)-beta-D-Gal-(1->4)-beta-D-GlcNAc derivative + GDP-beta-L-fucose = an alpha-L-Fuc-(1->2)-beta-D-Gal-(1->4)-[alpha-L-Fuc-(1->3)]-beta-D-GlcNAc derivative + GDP + H(+) [RHEA:77191]
  alpha-D-galactosyl-(1->3)-beta-D-galactosyl-(1->4)-N-acetyl-beta-D-glucosaminyl-(1->3)-beta-D-galactosyl-(1->4)-beta-D-glucosyl-(1<->1')-ceramide + GDP-beta-L-fucose = a neolactoside IV(3)-alpha-Gal,III(3)-alpha-Fuc-nLc4Cer + GDP + H(+) [RHEA:48380]
  alpha-N-glycoloylneuraminosyl-(2->3)-beta-D-galactosyl-(1->4)-N-acetyl-beta-D-glucosaminyl-(1->3)-beta-D-galactosyl-(1->4)-N-acetyl-beta-D-glucosaminyl-(1->3)-beta-D-galactosyl-(1->4)-beta-D-glucosyl-(1<->1')-ceramide + GDP-beta-L-fucose = alpha-N-glycoloylneuraminosyl-(2->3)-beta-D-galactosyl-(1->4)-N-acetyl-beta-D-glucosaminyl-(1->3)-beta-D-galactosyl-(1->4)-[alpha-L-fucosyl-(1->3)]-N-acetyl-beta-D-glucosaminyl-(1->3)-beta-D-galactosyl-(1->4)-beta-D-glucosyl-(1<->1')-ceramide + GDP + H(+) [RHEA:48388]
Member: 4-galactosyl-N-acetylglucosaminide 3-alpha-L-fucosyltransferase (EC 2.4.1.152); 3-galactosyl-N-acetylglucosaminide 4-alpha-L-fucosyltransferase (EC 2.4.1.65). Genes: Fut6 (TRILEU_R12715, A0A852JBZ4)
  an N-acetyl-alpha-neuraminyl-(2->3)-beta-D-galactosyl-(1->4)-N-acetyl-beta-D-glucosaminyl derivative + GDP-beta-L-fucose = an alpha-Neu5Ac-(2->3)-beta-D-Gal-(1->4)-[alpha-L-Fuc-(1->3)]-beta-D-GlcNAc derivative + GDP + H(+) [RHEA:56076]
  a beta-D-galactosyl-(1->4)-N-acetyl-beta-D-glucosaminyl derivative + GDP-beta-L-fucose = a beta-D-galactosyl-(1->4)-[alpha-L-fucosyl-(1->3)]-N-acetyl-beta-D-glucosaminyl derivative + GDP + H(+) [RHEA:14257]
  an alpha-Neu5Ac-(2->3)-beta-D-Gal-(1->4)-beta-D-GlcNAc-(1->3)-beta-D-Gal-(1->4)-[alpha-L-Fuc-(1->3)]-beta-D-GlcNAc derivative + GDP-beta-L-fucose = an alpha-Neu5Ac-(2->3)-beta-D-Gal-(1->4)-[alpha-L-Fuc-(1->3)]-beta-D-GlcNAc-(1->3)-beta-D-Gal-(1->4)-[alpha-L-Fuc-(1->3)]-beta-D-GlcNAc derivative + GDP + H(+) [RHEA:52864]
  beta-D-galactosyl-(1->4)-N-acetyl-D-glucosamine + GDP-beta-L-fucose = beta-D-galactosyl-(1->4)-[alpha-L-fucosyl-(1->3)]-N-acetyl-D-glucosamine + GDP + H(+) [RHEA:62824]
  a beta-D-galactosyl-(1->3)-N-acetyl-beta-D-glucosaminyl derivative + GDP-beta-L-fucose = a beta-D-galactosyl-(1->3)-[alpha-L-fucosyl-(1->4)]-N-acetyl-beta-D-glucosaminyl derivative + GDP + H(+) [RHEA:23628]
  an alpha-Neu5Ac-(2->3)-beta-D-Gal-(1->3)-D-GlcNAc derivative + GDP-beta-L-fucose = an alpha-Neu5Ac-(2->3)-beta-D-Gal-(1->3)-[alpha-L-Fuc-(1->4)]-beta-D-GlcNAc derivative + GDP + H(+) [RHEA:62904]
Member: 4-galactosyl-N-acetylglucosaminide 3-alpha-L-fucosyltransferase (EC 2.4.1.152). Genes: Fut4 (TRILEU_R13555, A0A852J510)
  an N-acetyl-alpha-neuraminyl-(2->3)-beta-D-galactosyl-(1->4)-N-acetyl-beta-D-glucosaminyl derivative + GDP-beta-L-fucose = an alpha-Neu5Ac-(2->3)-beta-D-Gal-(1->4)-[alpha-L-Fuc-(1->3)]-beta-D-GlcNAc derivative + GDP + H(+) [RHEA:56076]
  a beta-D-galactosyl-(1->4)-N-acetyl-beta-D-glucosaminyl derivative + GDP-beta-L-fucose = a beta-D-galactosyl-(1->4)-[alpha-L-fucosyl-(1->3)]-N-acetyl-beta-D-glucosaminyl derivative + GDP + H(+) [RHEA:14257]
  an alpha-Neu5Ac-(2->3)-beta-D-Gal-(1->4)-beta-D-GlcNAc-(1->3)-beta-D-Gal-(1->4)-beta-D-GlcNAc derivative + GDP-beta-L-fucose = an alpha-Neu5Ac-(2->3)-beta-D-Gal-(1->4)-beta-D-GlcNAc-(1->3)-beta-D-Gal-(1->4)-[alpha-L-Fuc-(1->3)]-beta-D-GlcNAc derivative + GDP + H(+) [RHEA:68044]
  an alpha-Neu5Ac-(2->3)-beta-D-Gal-(1->4)-beta-D-GlcNAc6S derivative + GDP-beta-L-fucose = an alpha-Neu5Ac-(2->3)-beta-D-Gal-(1->4)-[alpha-L-Fuc-(1->3)]-beta-D-GlcNAc6S derivative + GDP + H(+) [RHEA:62004]
Member: peptide-O-fucosyltransferase (EC 2.4.1.221). Genes: Pofut1 (TRILEU_R04772, A0A852IG56), Fut11 (TRILEU_R07078, A0A852JAL6)
  L-seryl-[protein] + GDP-beta-L-fucose = 3-O-(alpha-L-fucosyl)-L-seryl-[protein] + GDP + H(+) [RHEA:63644]
  L-threonyl-[protein] + GDP-beta-L-fucose = 3-O-(alpha-L-fucosyl)-L-threonyl-[protein] + GDP + H(+) [RHEA:70491]
Member: peptide-O-fucosyltransferase (EC 2.4.1.221). Genes: Fut10 (TRILEU_R01312, A0A852J120)
  L-threonyl-[protein] + GDP-beta-L-fucose = 3-O-(alpha-L-fucosyl)-L-threonyl-[protein] + GDP + H(+) [RHEA:70491]
  L-seryl-[protein] + GDP-beta-L-fucose = 3-O-(alpha-L-fucosyl)-L-seryl-[protein] + GDP + H(+) [RHEA:63644]
Member: polyprenal reductase (EC 1.3.1.94); 3-oxo-5alpha-steroid 4-dehydrogenase (NADP(+)) (EC 1.3.1.22). Genes: Srd5a3 (TRILEU_R10071, A0A852J0L8)
  a di-trans,poly-cis-dolichal + NADP(+) = a di-trans,poly-cis-polyprenal + NADPH + H(+) [RHEA:80727]
  a 3-oxo-5alpha-steroid + NADP(+) = a 3-oxo-Delta(4)-steroid + NADPH + H(+) [RHEA:54384]
  androst-4-ene-3,17-dione + NADPH + H(+) = 5alpha-androstan-3,17-dione + NADP(+) [RHEA:50816]
  17beta-hydroxy-5alpha-androstan-3-one + NADP(+) = testosterone + NADPH + H(+) [RHEA:50820]
Other members. Genes: Galnt8 (TRILEU_R15008, A0A852I5R7), Alg8 (TRILEU_R06532, A0A852I7W1), Dpm3 (TRILEU_R14684, A0A852IBJ7), Ddost_0 (TRILEU_R10900, A0A852IC96), Galnt5 (TRILEU_R12493, A0A852IIB4), Tmtc3 (TRILEU_R14655, A0A852IK98), Ogt (TRILEU_R00703, A0A852IKI8), Ostc (TRILEU_R12764, A0A852IQF1), Galnt16 (TRILEU_R14478, A0A852IRP0), Rpn2 (TRILEU_R06447, A0A852IS13), Alg9 (TRILEU_R08771, A0A852IS40), Ext1 (TRILEU_R07116, A0A852ISH5), B4galt3_0 (TRILEU_R12369, A0A852IT30), Ddost_1 (TRILEU_R15196, A0A852IU79), Pomt2 (TRILEU_R07881, A0A852IVQ1), Galnt13 (TRILEU_R11372, A0A852IW72), Ext1c (TRILEU_R10530, A0A852IWW2), Tmtc2 (TRILEU_R11553, A0A852IXB8), Rpn1 (TRILEU_R00571, A0A852IYQ1), Galnt4 (TRILEU_R14720, A0A852J1F1), Dpm2 (TRILEU_R04952, A0A852J1G6), Dad1 (TRILEU_R05835, A0A852J2V5), Tusc3 (TRILEU_R08675, A0A852J7H6), Magt1 (TRILEU_R07450, A0A852JA52)
